A KEGG organism pathway
Organism: Dermacentor silvarum (Eukaryotes > Animals > other Arthropods > Chelicerates)
Derived from the reference map by orthology, which does not show that the pathway is active here.

[Reaction sequence 1 (genes listed for only part of it)]
(1) L-Aspartate => Iminoaspartate. L-Aspartate + NAD+ <=> Iminoaspartate + NADH + H+ (R07410, EC 1.4.1.21). Catalysed by aspartate dehydrogenase: 119464338. Alternatively: L-Aspartate + NADP+ <=> Iminoaspartate + NADPH + H+ (R07407, EC 1.4.1.21). Catalysed by aspartate dehydrogenase: 119464338.
(2) Iminoaspartate => Quinolinate. Reaction R04292. No gene is listed for this step.
(3) Quinolinate => Nicotinate D-ribonucleotide. Nicotinate D-ribonucleotide + Diphosphate + CO2 <=> Quinolinate + 5-Phospho-alpha-D-ribose 1-diphosphate (R03348, EC 2.4.2.19). Catalysed by nicotinate-nucleotide pyrophosphorylase (carboxylating): 119446873.
(4) Nicotinate D-ribonucleotide <=> Deamino-NAD+. ATP + Nicotinate D-ribonucleotide <=> Diphosphate + Deamino-NAD+ (R03005, EC 2.7.7.1, 2.7.7.18). Catalysed by nicotinamide mononucleotide adenylyltransferase: Nmnat (119466131).
(5) Deamino-NAD+ => NAD+. ATP + Deamino-NAD+ + L-Glutamine + H2O <=> AMP + Diphosphate + NAD+ + L-Glutamate (R00257, EC 6.3.5.1). Catalysed by NAD+ synthase (glutamine-hydrolysing): Nadsyn (119464509).

[Further reactions]
* Nicotinate D-ribonucleotide <=> Nicotinate. Nicotinate D-ribonucleotide + Diphosphate + ADP + Orthophosphate <=> Nicotinate + 5-Phospho-alpha-D-ribose 1-diphosphate + ATP + H2O + H+ (R01724, EC 6.3.4.21). Catalysed by nicotinate phosphoribosyltransferase: Naprt (119450136).
* Nicotinate D-ribonucleotide => Nicotinate D-ribonucleoside. Nicotinate D-ribonucleotide + H2O <=> Nicotinate D-ribonucleoside + Orthophosphate (R03346, EC 3.1.3.5). Catalysed by 5'-nucleotidase: Nt5b (119458720), 119459099; 5'-nucleotidase: 119440626, 119440656, 119440658, 119442340, 119442448, 119442449, 119448625, 119453927, 119454597, 119454600, 119454601, 119462552, 119462586.
* Nicotinate D-ribonucleoside <=> Nicotinate. Nicotinate D-ribonucleoside + Orthophosphate <=> Nicotinate + alpha-D-Ribose 1-phosphate + H+ (R02295, EC 2.4.2.1). Catalysed by purine-nucleoside phosphorylase: 119465300.
* Nicotinate D-ribonucleoside => Nicotinate D-ribonucleotide. Nicotinate D-ribonucleotide + ADP <=> Nicotinate D-ribonucleoside + ATP (R03347, EC 2.7.1.173). Catalysed by nicotinamide/nicotinate riboside kinase: 119457801.
* Deamino-NAD+ => Nicotinate D-ribonucleotide. Deamino-NAD+ + H2O <=> AMP + Nicotinate D-ribonucleotide (R03004, EC 3.6.1.9). Catalysed by ectonucleotide pyrophosphatase/phosphodiesterase family member 1/3: 119431185.
* NAD+ => Nicotinamide. NAD+ + H2O <=> Nicotinamide + ADP-ribose (R00102, EC 3.2.2.6). Catalysed by NAD(+) hydrolase SARM1: Sarm (119446139).
* Nicotinamide => 1-Methylnicotinamide. S-Adenosyl-L-methionine + Nicotinamide + H+ <=> S-Adenosyl-L-homocysteine + 1-Methylnicotinamide (R01269, EC 2.1.1.1). Catalysed by nicotinamide N-methyltransferase: 119435429, 119455841.
* NAD+ => Nicotinamide D-ribonucleotide. NAD+ + H2O <=> AMP + Nicotinamide D-ribonucleotide (R00103, EC 3.6.1.9). Catalysed by ectonucleotide pyrophosphatase/phosphodiesterase family member 1/3: 119431185.
* Nicotinamide D-ribonucleotide <=> NAD+. ATP + Nicotinamide D-ribonucleotide <=> Diphosphate + NAD+ (R00137, EC 2.7.7.1, 2.7.7.18). Catalysed by nicotinamide mononucleotide adenylyltransferase: Nmnat.
* NAD+ => NADP+. ATP + NAD+ <=> ADP + NADP+ (R00104, EC 2.7.1.23). Catalysed by NAD+ kinase: Nadk2 (119433740), 119446304.
* NAD+ => Nicotinamide. NAD+ + Histone N6-acetyl-L-lysine + H2O <=> Nicotinamide + Histone-L-lysine + O-Acetyl-ADP-ribose + H+ (R10633, EC 2.3.1.286). Catalysed by NAD-dependent protein deacetylase sirtuin 1: Sirt1 (119436881); NAD-dependent protein deacetylase sirtuin 2: Sirt2 (119458726); NAD-dependent protein deacetylase sirtuin 5: Sirt4 (119431008); NAD-dependent protein deacetylase sirtuin 6: Sirt6 (119457712); NAD-dependent protein deacetylase sirtuin 7: 119453160, 119454022.
* NAD+ => Nicotinamide. NAD+ + Protein N6-acetyl-L-lysine + H2O <=> Nicotinamide + Protein lysine + O-Acetyl-ADP-ribose + H+ (R10634, EC 2.3.1.286). Catalysed by NAD-dependent protein deacetylase sirtuin 1: Sirt1; NAD-dependent protein deacetylase sirtuin 2: Sirt2; NAD-dependent protein deacetylase sirtuin 5: Sirt4; NAD-dependent protein deacetylase sirtuin 6: Sirt6; NAD-dependent protein deacetylase sirtuin 7: 119453160, 119454022.
* NAD+ <=> NADP+. NADPH + NAD+ + H+ <=> NADP+ + NADH + H+ (R13176, EC 7.1.1.1). Catalysed by proton-translocating NAD(P)+ transhydrogenase: 119460782.
* Nicotinamide D-ribonucleotide <=> Nicotinamide. Nicotinamide D-ribonucleotide + Diphosphate <=> Nicotinamide + 5-Phospho-alpha-D-ribose 1-diphosphate (R01271, EC 2.4.2.12). Catalysed by nicotinamide phosphoribosyltransferase: 119461944.
* Nicotinamide D-ribonucleotide => Nicotinamide-beta-riboside. Nicotinamide D-ribonucleotide + H2O <=> Nicotinamide-beta-riboside + Orthophosphate (R02323, EC 3.1.3.5). Catalysed by 5'-nucleotidase: Nt5b, 119459099; 5'-nucleotidase: 119440626, 119440656, 119440658, 119442340, 119442448, 119442449, 119448625, 119453927, 119454597, 119454600, 119454601, 119462552, 119462586.
* Nicotinamide-beta-riboside <=> Nicotinamide. Nicotinamide-beta-riboside + Orthophosphate <=> Nicotinamide + alpha-D-Ribose 1-phosphate (R02294, EC 2.4.2.1). Catalysed by purine-nucleoside phosphorylase: 119465300.
* Nicotinamide-beta-riboside => Nicotinamide D-ribonucleotide. ATP + Nicotinamide-beta-riboside <=> ADP + Nicotinamide D-ribonucleotide (R02324, EC 2.7.1.22). Catalysed by nicotinamide/nicotinate riboside kinase: 119457801.

This pathway is Nicotinate and nicotinamide metabolism - Dermacentor silvarum.
KEGG pathway dsv00760
Class: Metabolism > Metabolism of cofactors and vitamins
